Imperialibacter roseus P4T

Carbohydrate-active enzymes of this genome, by CAZy family (locus or protein name [GenBank protein]).
Taxonomy ID: 1324217
Lineage: cellular organisms; Bacteria; Pseudomonadati; FCB group; Bacteroidota/Chlorobiota group; Bacteroidota; Cytophagia; Cytophagales; Flammeovirgaceae; Imperialibacter
Glycoside Hydrolases (GH) in 83 proteins; GlycosylTransferases (GT) in 75 proteins; Carbohydrate Esterases (CE) in 14 proteins; Carbohydrate-Binding Modules (CBM) in 13 proteins

GH1 (1): RT717_00805 [WOK07159.1]
GH2 (1): RT717_03175 [WOK07624.1]
GH3 (5): RT717_25935 [WOK06518.1]; RT717_12835 [WOK09525.1]; RT717_09765 [WOK08921.1]; RT717_08330 (BglX) [WOK08642.1]; RT717_09060 [WOK08783.1]
GH5 (1): RT717_04770 [WOK07941.1]
GH5+CBM4 (1): RT717_12920 [WOK09541.1]
GH9 (2): RT717_17825 [WOK04942.1]; RT717_20260 [WOK05418.1]
GH10 (1): RT717_07820 [WOK08540.1]
GH13 (4): RT717_02920 (fragment) [WOK07573.1]; RT717_26270 [WOK06585.1]; RT717_13155 [WOK09588.1]; RT717_13150 [WOK09587.1]
GH15 (1): RT717_08820 [WOK08737.1]
GH16 (3): RT717_15705 [WOK04526.1]; RT717_03910 [WOK07769.1]; RT717_09345 [WOK08839.1]
GH18 (2): RT717_05980 [WOK08182.1]; RT717_06345 [WOK08255.1]
GH20 (2): RT717_22695 [WOK05888.1]; RT717_06145 [WOK08215.1]
GH23 (2): RT717_23085 [WOK05965.1]; RT717_22300 [WOK05809.1]
GH23+CBM50+CBM50 (1): RT717_20880 [WOK05533.1]
GH23+CBM50+CBM50+CBM50 (1): RT717_21350 [WOK05626.1]
GH26 (3): RT717_18400 [WOK05056.1]; RT717_02100 [WOK07413.1]; RT717_05345 [WOK08056.1]
GH28 (1): RT717_12675 [WOK09495.1]
GH29 (1): RT717_09500 [WOK08870.1]
GH31 (1): RT717_15940 [WOK04573.1]
GH32 (1): RT717_22475 [WOK05844.1]
GH33 (2): RT717_07910 [WOK08558.1]; RT717_00770 [WOK07152.1]
GH36 (1): RT717_15440 [WOK04474.1]
GH37 (1): RT717_11900 (TreF) [WOK09342.1]
GH39 (1): RT717_04055 [WOK07798.1]
GH43 (4): RT717_02485 [WOK07488.1]; RT717_12100 [WOK09381.1]; RT717_01635 [WOK07321.1]; RT717_04740 [WOK07935.1]
GH51 (1): RT717_15545 [WOK04495.1]
GH67 (1): RT717_08210 [WOK08618.1]
GH73 (1): RT717_10425 [WOK09050.1]
GH78 (2): RT717_15650 [WOK04515.1]; RT717_00165 [WOK07034.1]
GH88 (1): RT717_00315 [WOK07062.1]
GH92 (4): RT717_15425 [WOK04471.1]; RT717_04430 [WOK07873.1]; RT717_09225 [WOK08815.1]; RT717_11015 [WOK09166.1]
GH95 (2): RT717_18615 [WOK05098.1]; RT717_17760 [WOK04930.1]
GH102 (1): RT717_19620 (MltA) [WOK05293.1]
GH106 (5): RT717_06570 [WOK08300.1]; RT717_08125 [WOK08601.1]; RT717_08130 (fragment) [WOK08602.1]; RT717_08120 [WOK08600.1]; RT717_08110 [WOK08598.1]
GH113 (1): RT717_27690 [WOK06855.1]
GH116 (1): RT717_00180 [WOK07037.1]
GH130 (2): RT717_14070 [WOK04202.1]; RT717_27320 [WOK06783.1]
GH140 (1): RT717_15530 [WOK04492.1]
GH141 (1): RT717_09795 [WOK08927.1]
GH144 (2): RT717_00735 [WOK07145.1]; RT717_00730 [WOK07144.1]
GH154 (1): RT717_04300 [WOK07847.1]
GH163 (1): RT717_06000 [WOK08186.1]
GH171 (1): RT717_05245 [WOK08036.1]
GH177 (2): RT717_12990 [WOK09555.1]; RT717_26345 [WOK06600.1]
GHnc (6): RT717_21380 [WOK05631.1]; RT717_13305 [WOK09617.1]; RT717_13090 [WOK09575.1]; RT717_24785 [WOK06295.1]; RT717_24790 [WOK06296.1]; RT717_11330 [WOK09229.1]
GT2 (27): RT717_21290 [WOK05614.1]; RT717_21110 [WOK05579.1]; RT717_20515 [WOK05461.1]; RT717_14515 [WOK04290.1]; RT717_14705 [WOK04327.1]; RT717_21305 [WOK05617.1]; RT717_21115 [WOK05580.1]; RT717_18195 [WOK05015.1]; RT717_20520 [WOK05462.1]; RT717_14700 [WOK04326.1]; RT717_18270 [WOK05030.1]; RT717_16165 [WOK04615.1]; RT717_21060 [WOK05569.1]; RT717_24775 [WOK06293.1]; RT717_24715 [WOK06281.1]; RT717_05750 [WOK08137.1]; RT717_24750 [WOK06288.1]; RT717_24700 [WOK06278.1]; RT717_27680 [WOK06853.1]; RT717_24755 [WOK06289.1]; RT717_24850 [WOK06307.1]; RT717_24745 [WOK06287.1]; RT717_24710 [WOK06280.1]; RT717_28290 [WOK06968.1]; RT717_28295 [WOK06969.1]; RT717_05255 [WOK08038.1]; RT717_24870 [WOK06311.1]
GT3 (1): RT717_27730 [WOK06863.1]
GT4 (25): RT717_21145 [WOK05586.1]; RT717_14060 [WOK04200.1]; RT717_21105 [WOK05578.1]; RT717_19985 [WOK05364.1]; RT717_22030 [WOK05759.1]; RT717_21065 [WOK05570.1]; RT717_14690 [WOK04324.1]; RT717_19990 [WOK05365.1]; RT717_22110 (BshA) [WOK05773.1]; RT717_21300 [WOK05616.1]; RT717_20000 [WOK05367.1]; RT717_17955 [WOK04968.1]; RT717_14065 [WOK04201.1]; RT717_24730 [WOK06284.1]; RT717_24660 [WOK06271.1]; RT717_25105 [WOK06358.1]; RT717_24740 (fragment) [WOK06286.1]; RT717_08030 [WOK08582.1]; RT717_24725 [WOK06283.1]; RT717_05705 [WOK08128.1]; RT717_24655 [WOK06270.1]; RT717_24760 [WOK06290.1]; RT717_24865 [WOK06310.1]; RT717_08035 [WOK08583.1]; RT717_24875 [WOK06312.1]
GT5 (1): RT717_27020 (fragment) [WOK06728.1]
GT8 (1): RT717_21120 (fragment) [WOK05581.1]
GT9 (2): RT717_24880 [WOK06313.1]; RT717_00060 [WOK07014.1]
GT19 (1): RT717_20345 (LpxB) [WOK05428.1]
GT20 (1): RT717_08825 [WOK08738.1]
GT28 (1): RT717_17650 (MurC) [WOK04910.1]
GT30 (1): RT717_05765 [WOK08140.1]
GT35 (1): RT717_20550 (GlgP) [WOK05468.1]
GT51 (3): RT717_22995 [WOK05948.1]; RT717_09530 [WOK08875.1]; RT717_07220 (PbpC) [WOK08426.1]
GTnc (10): RT717_21095 (fragment) [WOK05576.1]; RT717_21035 (fragment) [WOK05564.1]; RT717_16185 [WOK04619.1]; RT717_14500 [WOK04287.1]; RT717_14710 [WOK04328.1]; RT717_18010 [WOK04979.1]; RT717_21295 [WOK05615.1]; RT717_14405 [WOK04269.1]; RT717_20025 [WOK05372.1]; RT717_11935 [WOK09349.1]
CE2 (1): RT717_06295 [WOK08245.1]
CE4 (1): RT717_16170 [WOK04616.1]
CE7 (1): RT717_08275 [WOK08631.1]
CE9 (1): RT717_27975 [WOK06912.1]
CE11 (1): RT717_03325 [WOK07653.1]
CE12 (1): RT717_02105 [WOK07414.1]
CE14 (1): RT717_12700 (Bshb1) [WOK09499.1]
CE15 (2): RT717_21585 [WOK05671.1]; RT717_02305 [WOK07453.1]
CE19 (1): RT717_15240 [WOK04434.1]
CE20 (3): RT717_02310 [WOK07454.1]; RT717_08215 [WOK08619.1]; RT717_08135 [WOK08603.1]
CEnc (1): RT717_19510 [WOK05271.1]
CBM6 (3): RT717_10630 [WOK09090.1]; RT717_12785 [WOK09515.1]; RT717_00205 [WOK07042.1]
CBM48+GH13 (1): RT717_01295 (GlgX) [WOK07256.1]
CBM50 (1): RT717_12705 [WOK09500.1]
CBM50+CBM50+CBM50 (1): RT717_14845 [WOK04355.1]
CBM67 (1): RT717_04495 [WOK07886.1]
CBM108 (2): RT717_02405 [WOK07473.1]; RT717_12575 [WOK09475.1]
CBMnc+CBMnc+GH77 (1): RT717_13130 [WOK09583.1]